Organism: Coriobacterium glomerans PW2. Proteins placed by automatic annotation (unreviewed entries).

Member: glucose-1-phosphate adenylyltransferase (EC 2.7.7.27). Genes: glgC (Corgl_1071, F2N9S6)
  alpha-D-glucose 1-phosphate + ATP + H(+) = ADP-alpha-D-glucose + diphosphate [RHEA:12120]
Member: starch synthase (EC 2.4.1.21). Genes: glgA (Corgl_1073, F2N9S8)
  [(1->4)-alpha-D-glucosyl](n) + ADP-alpha-D-glucose = [(1->4)-alpha-D-glucosyl](n+1) + ADP + H(+) [RHEA:18189]
Other members. Genes: glgB (Corgl_1069, F2N9S4)

Pathway: glycogen biosynthesis (glycan biosynthesis) in Coriobacterium glomerans PW2.
